Protein lipoylation via endogenous pathway in Nocardioides euryhalodurans

Class: Protein modification. Proteins placed by automatic annotation (unreviewed entries).

Sub-pathway: protein N(6)-(lipoyl)lysine from octanoyl-[acyl-carrier-protein]
Step 1 of 2: lipoyl(octanoyl) transferase (EC 2.3.1.181). Genes: lipB (EXE57_03710, A0A4P7GIH4)
  octanoyl-[ACP] + L-lysyl-[protein] = N(6)-octanoyl-L-lysyl-[protein] + holo-[ACP] + H(+) [RHEA:17665]
Step 2 of 2: lipoyl synthase (EC 2.8.1.8). Genes: lipA (EXE57_03735, A0A4P7GHX9)
  [[Fe-S] cluster scaffold protein carrying a second [4Fe-4S](2+) cluster] + N(6)-octanoyl-L-lysyl-[protein] + 2 oxidized [2Fe-2S]-[ferredoxin] + 2 S-adenosyl-L-methionine + 4 H(+) = [[Fe-S] cluster scaffold protein] + N(6)-[(R)-dihydrolipoyl]-L-lysyl-[protein] + 4 Fe(3+) + 2 hydrogen sulfide + 2 5'-deoxyadenosine + 2 L-methionine + 2 reduced [2Fe-2S]-[ferredoxin] [RHEA:16585]
